L-phenylalanine degradation in Streptomyces vinaceus

Class: Amino-acid degradation. Proteins placed by automatic annotation (unreviewed entries).

Sub-pathway: acetoacetate and fumarate from L-phenylalanine
Step 4 of 6: homogentisate 1,2-dioxygenase (EC 1.13.11.5). Genes: hmgA (CP980_26190, A0A5J6JHI7)
  homogentisate + O2 = 4-maleylacetoacetate + H(+) [RHEA:15449]

Not placed at a step:
Other members. Genes: fahA (CP980_14275, A0A5J6J818)
